Pathway: Protein export - Agathobacter rectalis ATCC 33656
KEGG pathway ere03060
Organism: Agathobacter rectalis ATCC 33656 (Prokaryotes > Bacteria > Clostridia > Agathobacter)
Derived from the reference map by orthology, which does not show that the pathway is active here.
Class: Genetic Information Processing > Folding, sorting and degradation

The protein export is the active transport of proteins from the cytoplasm to the exterior of the cell, or to the periplasmic compartment in Gram-negative bacteria. The sec dependent pathway is the general protein export system that transports newly synthesized proteins into or across the cell membrane. The translocation channel is formed from a conserved trimeric membrane protein complex, called the Sec61/SecY complex. The twin-arginine translocation (Tat) pathway is another protein transport system that transports folded proteins in bacteria, archaea, and chloroplasts. Many Tat systems comprise three functionally different membrane proteins, TatA, TatB, and TatC, but TatA and TatE seem to have overlapping functions, with TatA having by far the more important role.

## Genes
EUBREC_0437: preprotein translocase subunit SecY [K03076]
EUBREC_2512: preprotein translocase subunit SecY [K03076]
EUBREC_0372: Hypothetical protein [K03073]
EUBREC_1537: Hypothetical protein [K03075]
EUBREC_1012: bifunctional preprotein translocase subunit SecD/SecF [K12257]
EUBREC_1879: preprotein translocase subunit YajC [K03210]
EUBREC_3709: stage III sporulation protein J [K03217]
EUBREC_2508: preprotein translocase subunit SecA [K03070; EC 7.4.2.8]
EUBREC_2789: protein translocase subunit secA [K03070; EC 7.4.2.8]
EUBREC_1505: signal recognition particle protein [K03106; EC 3.6.5.4]
EUBREC_0305: Bacterial signal recognition particle RNA [K01983]
EUBREC_1502: cell division protein FtsY [K03110]
EUBREC_1511: signal peptidase I [K03100; EC 3.4.21.89]
EUBREC_3122: signal peptidase I [K03100; EC 3.4.21.89]
EUBREC_1866: signal peptidase I [K03100; EC 3.4.21.89]
EUBREC_1732: lipoprotein signal peptidase [K03101; EC 3.4.23.36]
EUBREC_1847: signal peptidase (type I) [K13280; EC 3.4.21.89]
